Ethanolamine degradation in Mycobacterium sherrisii

Class: Amine and polyamine degradation. Proteins placed by automatic annotation (unreviewed entries).

Member: ethanolamine ammonia-lyase (EC 4.3.1.7). Genes: eutC (BHQ21_15940, A0A1E3SRU3), eutB (BHQ21_15945, A0A1E3SRV2)
  ethanolamine = acetaldehyde + NH4(+) [RHEA:15313]
